Path2Models BMID000000140753: C5-Branched dibasic acid metabolism
Organism: Aspergillus flavus (strain ATCC 200026 / FGSC A1120 / NRRL 3357 / JCM 12722 / SRRC 167)
3 reactions and 5 genes.
The model assigns no subsystems; reactions are grouped by the KEGG pathway of their KEGG reaction, so a group may be only a fragment of its pathway. Arrows are two-way because the pipeline did not curate directions.

1. pyruvate:pyruvate acetaldehydetransferase (decarboxylating), EC 2.2.1.6, 4.1.3.18
   H(+) + 2 pyruvate ⇌ CO(2) + 2-acetyllactate  (intracellular)
   Genes: AFLA_000930 or AFLA_112640
   KEGG R00006, R00226

2. (2R,3S)-3-methylmalate:NAD+ oxidoreductase, EC 1.1.1.85, 1.1.1.n5
   NADH(2-) + CO(2) + 2-oxobutanoate ⇌ D-erythro-3-methylmalate(2-) + NAD(+)  (intracellular)
   Genes: AFLA_009040 or AFLA_083640
   KEGG R00994

3. L-threo-3-Methylaspartate ammonia-lyase, EC 4.3.1.2
   mesaconate + NH4(+) ⇌ threo-3-methyl-L-aspartate(1-)  (intracellular)
   Genes: AFLA_122010
   KEGG R03696